Gluconeogenesis in Lonsdalea britannica 477

Genome GCF_003515985.1 (Gammaproteobacteria); 3 of 6 orthologous groups present.

- PpsA, Phosphoenolpyruvate synthase/pyruvate phosphate dikinase (COG0574; EC 2.7.9.1;EC 2.7.9.2): CKQ53_RS12550 (WP_118895043.1, 792 aa)
- PckA, Phosphoenolpyruvate carboxykinase, ATP-dependent (COG1866; EC 4.1.1.49): CKQ53_RS03815 (WP_094118629.1, 539 aa)
- SuhB, Archaeal fructose-1,6-bisphosphatase (COG0483; EC 3.1.3.11): CKQ53_RS17875 (WP_085652732.1, 267 aa)
Not found in this genome: PckG (COG1274), Fbp (COG0158), FbpC (COG3855)
